Valine, leucine and isoleucine degradation - Burkholderia pseudomultivorans
KEGG pathway bpsl00280
Organism: Burkholderia pseudomultivorans (Prokaryotes > Bacteria > Betaproteobacteria > Burkholderia)
Genes are placed on KEGG's reference pathway by orthology. The organism may not use every step.
Class: Metabolism > Amino acid metabolism

[Leucine degradation, leucine => acetoacetate + acetyl-CoA (module M00036, complete in this genome)]
1) L-Leucine <=> 4-Methyl-2-oxopentanoate. L-Leucine + 2-Oxoglutarate <=> 4-Methyl-2-oxopentanoate + L-Glutamate (R01090, EC 2.6.1.42). Catalysed by branched-chain amino acid aminotransferase: WS57_31930.
2) 4-Methyl-2-oxopentanoate + Enzyme N6-(lipoyl)lysine => [Dihydrolipoyllysine-residue (2-methylpropanoyl)transferase] S-(3-methylbutanoyl)dihydrolipoyllysine. 4-Methyl-2-oxopentanoate + Thiamin diphosphate <=> 3-Methyl-1-hydroxybutyl-ThPP + CO2 (R07601, EC 1.2.4.4). Catalysed by 2-oxoisovalerate dehydrogenase E1 component subunit alpha: WS57_16600; 2-oxoisovalerate dehydrogenase E1 component subunit beta: WS57_16595. Then: 3-Methyl-1-hydroxybutyl-ThPP + Enzyme N6-(lipoyl)lysine <=> [Dihydrolipoyllysine-residue (2-methylpropanoyl)transferase] S-(3-methylbutanoyl)dihydrolipoyllysine + Thiamin diphosphate (R07602, EC 1.2.4.4). Catalysed by 2-oxoisovalerate dehydrogenase E1 component subunit alpha: WS57_16600; 2-oxoisovalerate dehydrogenase E1 component subunit beta: WS57_16595.
3) [Dihydrolipoyllysine-residue (2-methylpropanoyl)transferase] S-(3-methylbutanoyl)dihydrolipoyllysine => 3-Methylbutanoyl-CoA + Enzyme N6-(dihydrolipoyl)lysine. 3-Methylbutanoyl-CoA + Enzyme N6-(dihydrolipoyl)lysine <=> CoA + [Dihydrolipoyllysine-residue (2-methylpropanoyl)transferase] S-(3-methylbutanoyl)dihydrolipoyllysine (R04097, EC 2.3.1.168). Catalysed by 2-oxoisovalerate dehydrogenase E2 component (dihydrolipoyl transacylase): WS57_16590.
4) Enzyme N6-(dihydrolipoyl)lysine => Enzyme N6-(lipoyl)lysine. Enzyme N6-(dihydrolipoyl)lysine + NAD+ <=> Enzyme N6-(lipoyl)lysine + NADH + H+ (R07618, EC 1.8.1.4). Catalysed by dihydrolipoyl dehydrogenase: WS57_16585, WS57_26025, WS57_29265.
5) From the product of step 3: 3-Methylbutanoyl-CoA => 3-Methylcrotonyl-CoA. 3-Methylbutanoyl-CoA + FAD <=> 3-Methylcrotonyl-CoA + FADH2 (R04095, EC 1.3.8.4, 1.3.8.7). Catalysed by acyl-CoA dehydrogenase: WS57_07360, WS57_08125, WS57_12315, WS57_16900, WS57_16930, WS57_26815, WS57_34860; isovaleryl-CoA dehydrogenase: WS57_01950.
6) 3-Methylcrotonyl-CoA => 3-Methylglutaconyl-CoA. ATP + 3-Methylcrotonyl-CoA + HCO3- <=> ADP + Orthophosphate + 3-Methylglutaconyl-CoA (R04138, EC 6.4.1.4). Catalysed by 3-methylcrotonyl-CoA carboxylase alpha subunit: WS57_01965; 3-methylcrotonyl-CoA carboxylase beta subunit: WS57_01955.
7) 3-Methylglutaconyl-CoA <=> (S)-3-Hydroxy-3-methylglutaryl-CoA. (S)-3-Hydroxy-3-methylglutaryl-CoA <=> 3-Methylglutaconyl-CoA + H2O (R02085, EC 4.2.1.18). Catalysed by methylglutaconyl-CoA hydratase: WS57_01960, WS57_05455.
8) (S)-3-Hydroxy-3-methylglutaryl-CoA => Acetoacetate. (S)-3-Hydroxy-3-methylglutaryl-CoA <=> Acetyl-CoA + Acetoacetate (R01360, EC 4.1.3.4). Catalysed by hydroxymethylglutaryl-CoA lyase: WS57_33600.

[Further reactions]
  3-Methyl-2-oxobutanoic acid + Thiamin diphosphate => 2-Methyl-1-hydroxypropyl-ThPP. 3-Methyl-2-oxobutanoic acid + Thiamin diphosphate <=> 2-Methyl-1-hydroxypropyl-ThPP + CO2 (R07599, EC 1.2.4.4). Catalysed by 2-oxoisovalerate dehydrogenase E1 component subunit alpha: WS57_16600; 2-oxoisovalerate dehydrogenase E1 component subunit beta: WS57_16595.
  2-Methyl-1-hydroxypropyl-ThPP + Enzyme N6-(lipoyl)lysine <=> [Dihydrolipoyllysine-residue (2-methylpropanoyl)transferase] S-(2-methylpropanoyl)dihydrolipoyllysine + Thiamin diphosphate (R07600, EC 1.2.4.4). Catalysed by 2-oxoisovalerate dehydrogenase E1 component subunit alpha: WS57_16600; 2-oxoisovalerate dehydrogenase E1 component subunit beta: WS57_16595.
  (S)-3-Methyl-2-oxopentanoic acid + Thiamin diphosphate => 2-Methyl-1-hydroxybutyl-ThPP. (S)-3-Methyl-2-oxopentanoic acid + Thiamin diphosphate <=> 2-Methyl-1-hydroxybutyl-ThPP + CO2 (R07603, EC 1.2.4.4). Catalysed by 2-oxoisovalerate dehydrogenase E1 component subunit alpha: WS57_16600; 2-oxoisovalerate dehydrogenase E1 component subunit beta: WS57_16595.
  Enzyme N6-(lipoyl)lysine + 2-Methyl-1-hydroxybutyl-ThPP => [Dihydrolipoyllysine-residue (2-methylpropanoyl)transferase] S-(2-methylbutanoyl)dihydrolipoyllysine + Thiamin diphosphate. 2-Methyl-1-hydroxybutyl-ThPP + Enzyme N6-(lipoyl)lysine <=> [Dihydrolipoyllysine-residue (2-methylpropanoyl)transferase] S-(2-methylbutanoyl)dihydrolipoyllysine + Thiamin diphosphate (R07604, EC 1.2.4.4). Catalysed by 2-oxoisovalerate dehydrogenase E1 component subunit alpha: WS57_16600; 2-oxoisovalerate dehydrogenase E1 component subunit beta: WS57_16595.
  [Dihydrolipoyllysine-residue (2-methylpropanoyl)transferase] S-(2-methylbutanoyl)dihydrolipoyllysine => (S)-2-Methylbutanoyl-CoA + Enzyme N6-(dihydrolipoyl)lysine. (S)-2-Methylbutanoyl-CoA + Enzyme N6-(dihydrolipoyl)lysine <=> CoA + [Dihydrolipoyllysine-residue (2-methylpropanoyl)transferase] S-(2-methylbutanoyl)dihydrolipoyllysine (R03174, EC 2.3.1.168). Catalysed by 2-oxoisovalerate dehydrogenase E2 component (dihydrolipoyl transacylase): WS57_16590.
  (S)-2-Methylbutanoyl-CoA => 2-Methylbut-2-enoyl-CoA. (S)-2-Methylbutanoyl-CoA + Acceptor <=> 2-Methylbut-2-enoyl-CoA + Reduced acceptor (R03172, EC 1.3.8.7). Catalysed by acyl-CoA dehydrogenase: WS57_07360, WS57_08125, WS57_12315, WS57_16900, WS57_16930, WS57_26815, WS57_34860.
  2-Methylbut-2-enoyl-CoA => (2S,3S)-3-Hydroxy-2-methylbutanoyl-CoA. (2S,3S)-3-Hydroxy-2-methylbutanoyl-CoA <=> 2-Methylbut-2-enoyl-CoA + H2O (R04204, EC 4.2.1.17). Catalysed by enoyl-CoA hydratase: WS57_20150.
  2-Methylacetoacetyl-CoA => Propanoyl-CoA + Acetyl-CoA. Propanoyl-CoA + Acetyl-CoA <=> CoA + 2-Methylacetoacetyl-CoA (R00927, EC 2.3.1.16). Catalysed by acetyl-CoA acyltransferase: WS57_03660, WS57_05955, WS57_05985, WS57_27850, WS57_32345.
  Acetyl-CoA <=> Acetoacetyl-CoA. 2 Acetyl-CoA <=> CoA + Acetoacetyl-CoA (R00238, EC 2.3.1.16, 2.3.1.9). Catalysed by acetyl-CoA C-acetyltransferase: WS57_03660, WS57_05955, WS57_05985, WS57_27850, WS57_14245, WS57_14950, WS57_17065, WS57_27260, WS57_32615; acetyl-CoA acyltransferase: WS57_03660, WS57_05955, WS57_05985, WS57_27850, WS57_32345.
  [Dihydrolipoyllysine-residue (2-methylpropanoyl)transferase] S-(2-methylpropanoyl)dihydrolipoyllysine => 2-Methylpropanoyl-CoA + Enzyme N6-(dihydrolipoyl)lysine. 2-Methylpropanoyl-CoA + Enzyme N6-(dihydrolipoyl)lysine <=> CoA + [Dihydrolipoyllysine-residue (2-methylpropanoyl)transferase] S-(2-methylpropanoyl)dihydrolipoyllysine (R02662, EC 2.3.1.168). Catalysed by 2-oxoisovalerate dehydrogenase E2 component (dihydrolipoyl transacylase): WS57_16590.
  2-Methylpropanoyl-CoA => 2-Methylprop-2-enoyl-CoA. 2-Methylpropanoyl-CoA + Acceptor <=> 2-Methylprop-2-enoyl-CoA + Reduced acceptor (R02661, EC 1.3.8.7). Catalysed by acyl-CoA dehydrogenase: WS57_07360, WS57_08125, WS57_12315, WS57_16900, WS57_16930, WS57_26815, WS57_34860.
  2-Methylprop-2-enoyl-CoA => (S)-3-Hydroxyisobutyryl-CoA. 2-Methylprop-2-enoyl-CoA + H2O <=> (S)-3-Hydroxyisobutyryl-CoA (R04224, EC 4.2.1.17). Catalysed by enoyl-CoA hydratase: WS57_20150.
  (S)-3-Hydroxyisobutyrate <=> (S)-Methylmalonate semialdehyde. (S)-3-Hydroxyisobutyrate + NAD+ <=> (S)-Methylmalonate semialdehyde + NADH + H+ (R05066, EC 1.1.1.31). Catalysed by 3-hydroxyisobutyrate dehydrogenase: WS57_03140, WS57_08380, WS57_17200, WS57_28460.
  (S)-Methylmalonate semialdehyde => Methylmalonate. (S)-Methylmalonate semialdehyde + NAD+ + H2O <=> Methylmalonate + NADH + H+ (R03869, EC 1.2.1.3). Catalysed by aldehyde dehydrogenase (NAD+): WS57_01120, WS57_03625, WS57_16830, WS57_16975, WS57_16995, WS57_17100, WS57_17605, WS57_19035, WS57_24950, WS57_27145, WS57_30830.
  3-Methylcrotonyl-CoA <=> 3-Hydroxyisovaleryl-CoA. 3-Hydroxyisovaleryl-CoA <=> 3-Methylcrotonyl-CoA + H2O (R04137, EC 4.2.1.17). Catalysed by enoyl-CoA hydratase: WS57_20150.
  Acetoacetate <=> Acetoacetyl-CoA. Succinyl-CoA + Acetoacetate <=> Succinate + Acetoacetyl-CoA (R00410, EC 2.8.3.5). Catalysed by 3-oxoacid CoA-transferase subunit A: WS57_25820; 3-oxoacid CoA-transferase subunit B: WS57_25825.
  L-Valine <=> 3-Methyl-2-oxobutanoic acid. L-Valine + 2-Oxoglutarate <=> 3-Methyl-2-oxobutanoic acid + L-Glutamate (R01214, EC 2.6.1.42). Catalysed by branched-chain amino acid aminotransferase: WS57_31930.
  2-Methyl-3-oxopropanoate => Propanoyl-CoA. 2-Methyl-3-oxopropanoate + CoA + NAD+ <=> Propanoyl-CoA + CO2 + NADH + H+ (R00922, EC 1.2.1.27). Catalysed by malonate-semialdehyde dehydrogenase (acetylating) / methylmalonate-semialdehyde dehydrogenase: WS57_03135, WS57_06885, WS57_08375, WS57_25390.
  L-Isoleucine <=> (S)-3-Methyl-2-oxopentanoic acid. L-Isoleucine + 2-Oxoglutarate <=> (S)-3-Methyl-2-oxopentanoic acid + L-Glutamate (R02199, EC 2.6.1.42). Catalysed by branched-chain amino acid aminotransferase: WS57_31930.
  L-3-Aminoisobutanoate <=> (S)-Methylmalonate semialdehyde. L-Alanine + (S)-Methylmalonate semialdehyde <=> Pyruvate + L-3-Aminoisobutanoate (R04187, EC 2.6.1.18). Catalysed by beta-alanine--pyruvate transaminase: WS57_06890.

[Modules complete in this genome]
  Leucine degradation, leucine => acetoacetate + acetyl-CoA (M00036)
